Nitrate reduction (assimilation) in Jaapia argillacea MUCL 33604

Class: Nitrogen metabolism. Proteins placed by automatic annotation (unreviewed entries).

Other members. Genes: JAAARDRAFT_194442 (A0A067Q1A8)
